Organism: Brassica rapa
Source: PlantRegMap

Genes with the motif in their promoter (1042):
LOC103249144, LOC103827660, LOC103827697, LOC103827709, LOC103827720, LOC103827730, LOC103827740, LOC103827783, LOC103827792, LOC103827829, LOC103827856, LOC103827906, LOC103827910, LOC103827974, LOC103827976, LOC103828033, LOC103828038, LOC103828057, LOC103828155, LOC103828186, LOC103828200, LOC103828211, LOC103828259, LOC103828292, LOC103828294,
LOC103828352, LOC103828357, LOC103828458, LOC103828466, LOC103828467, LOC103828474, LOC103828649, LOC103828661, LOC103828698, LOC103828707, LOC103828756, LOC103828882, LOC103828932, LOC103828961, LOC103828962, LOC103828994, LOC103829084, LOC103829257, LOC103829272, LOC103829323, LOC103829457, LOC103829470, LOC103829494, LOC103829510, LOC103829512,
LOC103829606, LOC103829631, LOC103829650, LOC103829653, LOC103829673, LOC103829717, LOC103829826, LOC103829828, LOC103829829, LOC103829938, LOC103830029, LOC103830159, LOC103830235, LOC103830443, LOC103830461, LOC103830500, LOC103830505, LOC103830515, LOC103830559, LOC103830568, LOC103830603, LOC103830642, LOC103830702, LOC103830730, LOC103830770,
LOC103830794, LOC103830821, LOC103830884, LOC103831008, LOC103831017, LOC103831268, LOC103831394, LOC103831396, LOC103831633, LOC103831669, LOC103831671, LOC103831677, LOC103831710, LOC103831724, LOC103831731, LOC103831742, LOC103831807, LOC103831829, LOC103831852, LOC103831926, LOC103831954, LOC103831968, LOC103831984, LOC103832033, LOC103832065,
LOC103832126, LOC103832146, LOC103832166, LOC103832191, LOC103832193, LOC103832195, LOC103832229, LOC103832257, LOC103832358, LOC103832386, LOC103832390, LOC103832465, LOC103832487, LOC103832523, LOC103832664, LOC103832713, LOC103832794, LOC103832865, LOC103832908, LOC103832932, LOC103832946, LOC103833019, LOC103833069, LOC103833094, LOC103833127,
LOC103833129, LOC103833217, LOC103833276, LOC103833313, LOC103833350, LOC103833366, LOC103833480, LOC103833543, LOC103833568, LOC103833618, LOC103833677, LOC103833707, LOC103833716, LOC103833724, LOC103833768, LOC103833790, LOC103833814, LOC103833823, LOC103833860, LOC103833886, LOC103833900, LOC103833921, LOC103834035, LOC103834074, LOC103834076,
LOC103834077, LOC103834111, LOC103834112, LOC103834227, LOC103834234, LOC103834251, LOC103834323, LOC103834394, LOC103834435, LOC103834510, LOC103834538, LOC103834590, LOC103834705, LOC103834757, LOC103834769, LOC103834787, LOC103834840, LOC103834879, LOC103834894, LOC103834925, LOC103834934, LOC103834944, LOC103835096, LOC103835116, LOC103835118,
LOC103835169, LOC103835181, LOC103835261, LOC103835272, LOC103835355, LOC103835415, LOC103835436, LOC103835572, LOC103835608, LOC103835634, LOC103835648, LOC103835834, LOC103835892, LOC103835955, LOC103836011, LOC103836016, LOC103836023, LOC103836076, LOC103836093, LOC103836096, LOC103836097, LOC103836100, LOC103836146, LOC103836310, LOC103836335,
LOC103836346, LOC103836347, LOC103836376, LOC103836388, LOC103836415, LOC103836442, LOC103836486, LOC103836548, LOC103836592, LOC103836645, LOC103836671, LOC103836696, LOC103836851, LOC103836904, LOC103836935, LOC103836936, LOC103837030, LOC103837054, LOC103837070, LOC103837080, LOC103837113, LOC103837168, LOC103837227, LOC103837246, LOC103837292,
LOC103837294, LOC103837316, LOC103837395, LOC103837396, LOC103837405, LOC103837410, LOC103837416, LOC103837424, LOC103837445, LOC103837450, LOC103837472, LOC103837474, LOC103837554, LOC103837574, LOC103837676, LOC103837721, LOC103837828, LOC103837852, LOC103837956, LOC103837986, LOC103838037, LOC103838061, LOC103838110, LOC103838149, LOC103838224,
LOC103838290, LOC103838393, LOC103838587, LOC103838631, LOC103838641, LOC103838645, LOC103838729, LOC103838732, LOC103838773, LOC103838811, LOC103838818, LOC103838851, LOC103838859, LOC103838904, LOC103838952, LOC103838953, LOC103838971, LOC103838985, LOC103838993, LOC103839020, LOC103839098, LOC103839104, LOC103839228, LOC103839229, LOC103839298,
LOC103839325, LOC103839342, LOC103839375, LOC103839400, LOC103839469, LOC103839499, LOC103839507, LOC103839616, LOC103839622, LOC103839721, LOC103839792, LOC103839797, LOC103839812, LOC103839905, LOC103839942, LOC103839965, LOC103840107, LOC103840244, LOC103840250, LOC103840267, LOC103840335, LOC103840460, LOC103840464, LOC103840500, LOC103840562,
LOC103840623, LOC103840675, LOC103840678, LOC103840770, LOC103840795, LOC103840837, LOC103840840, LOC103840846, LOC103840969, LOC103840984, LOC103841002, LOC103841041, LOC103841084, LOC103841185, LOC103841191, LOC103841225, LOC103841271, LOC103841278, LOC103841315, LOC103841378, LOC103841421, LOC103841505, LOC103841529, LOC103841546, LOC103841625,
LOC103841699, LOC103841844, LOC103841853, LOC103841926, LOC103841968, LOC103842019, LOC103842136, LOC103842177, LOC103842178, LOC103842205, LOC103842232, LOC103842405, LOC103842469, LOC103842528, LOC103842603, LOC103842647, LOC103842654, LOC103842757, LOC103842842, LOC103842844, LOC103842870, LOC103843000, LOC103843019, LOC103843020, LOC103843021,
LOC103843036, LOC103843085, LOC103843344, LOC103843449, LOC103843463, LOC103843553, LOC103843560, LOC103843561, LOC103843602, LOC103843767, LOC103843773, LOC103843786, LOC103843842, LOC103843986, LOC103844005, LOC103844025, LOC103844034, LOC103844055, LOC103844078, LOC103844084, LOC103844095, LOC103844190, LOC103844192, LOC103844194, LOC103844323,
LOC103844366, LOC103844496, LOC103844509, LOC103844527, LOC103844533, LOC103844552, LOC103844574, LOC103844586, LOC103844613, LOC103844616, LOC103844712, LOC103844724, LOC103844739, LOC103844835, LOC103844948, LOC103845032, LOC103845040, LOC103845148, LOC103845172, LOC103845257, LOC103845265, LOC103845275, LOC103845297, LOC103845359, LOC103845383,
LOC103845397, LOC103845423, LOC103845424, LOC103845448, LOC103845521, LOC103845609, LOC103845708, LOC103845727, LOC103845861, LOC103845878, LOC103845885, LOC103846025, LOC103846112, LOC103846299, LOC103846300, LOC103846412, LOC103846585, LOC103846612, LOC103846682, LOC103846691, LOC103846697, LOC103846748, LOC103846811, LOC103846837, LOC103846932,
LOC103846970, LOC103847089, LOC103847102, LOC103847339, LOC103847379, LOC103847401, LOC103847410, LOC103847614, LOC103847716, LOC103847777, LOC103847912, LOC103847952, LOC103848001, LOC103848007, LOC103848032, LOC103848067, LOC103848123, LOC103848214, LOC103848412, LOC103848427, LOC103848440, LOC103848498, LOC103848525, LOC103848569, LOC103848573,
LOC103848595, LOC103848639, LOC103848654, LOC103848675, LOC103848764, LOC103848824, LOC103848877, LOC103848936, LOC103848993, LOC103849090, LOC103849117, LOC103849128, LOC103849138, LOC103849158, LOC103849195, LOC103849238, LOC103849355, LOC103849390, LOC103849451, LOC103849460, LOC103849462, LOC103849506, LOC103849515, LOC103849623, LOC103849663,
LOC103849674, LOC103849688, LOC103849700, LOC103849738, LOC103849861, LOC103849862, LOC103849946, LOC103850023, LOC103850030, LOC103850121, LOC103850170, LOC103850256, LOC103850342, LOC103850346, LOC103850389, LOC103850398, LOC103850407, LOC103850469, LOC103850629, LOC103850633, LOC103850817, LOC103851050, LOC103851096, LOC103851157, LOC103851158,
LOC103851175, LOC103851234, LOC103851298, LOC103851309, LOC103851415, LOC103851517, LOC103851552, LOC103851561, LOC103851608, LOC103851637, LOC103851648, LOC103851680, LOC103851697, LOC103851711, LOC103851715, LOC103851730, LOC103851757, LOC103851776, LOC103851838, LOC103851934, LOC103851966, LOC103851973, LOC103852039, LOC103852142, LOC103852151,
LOC103852280, LOC103852284, LOC103852328, LOC103852386, LOC103852453, LOC103852473, LOC103852489, LOC103852500, LOC103852523, LOC103852559, LOC103852720, LOC103852725, LOC103852735, LOC103852737, LOC103852820, LOC103852864, LOC103852881, LOC103852891, LOC103852894, LOC103852895, LOC103852932, LOC103852941, LOC103852958, LOC103852960, LOC103852984,
LOC103853037, LOC103853038, LOC103853039, LOC103853040, LOC103853104, LOC103853166, LOC103853198, LOC103853205, LOC103853271, LOC103853363, LOC103853394, LOC103853416, LOC103853426, LOC103853445, LOC103853458, LOC103853471, LOC103853508, LOC103853597, LOC103853683, LOC103853821, LOC103853823, LOC103853909, LOC103853926, LOC103854079, LOC103854081,
LOC103854106, LOC103854111, LOC103854237, LOC103854257, LOC103854294, LOC103854319, LOC103854336, LOC103854337, LOC103854341, LOC103854456, LOC103854478, LOC103854492, LOC103854630, LOC103854696, LOC103854719, LOC103854722, LOC103854785, LOC103854831, LOC103854866, LOC103854881, LOC103854908, LOC103854917, LOC103854982, LOC103855113, LOC103855192,
LOC103855206, LOC103855340, LOC103855351, LOC103855356, LOC103855395, LOC103855396, LOC103855409, LOC103855433, LOC103855465, LOC103855488, LOC103855521, LOC103855533, LOC103855571, LOC103855669, LOC103855684, LOC103855697, LOC103855779, LOC103855791, LOC103855837, LOC103855854, LOC103855885, LOC103855958, LOC103856026, LOC103856049, LOC103856123,
LOC103856153, LOC103856180, LOC103856244, LOC103856313, LOC103856316, LOC103856335, LOC103856379, LOC103856416, LOC103856423, LOC103856450, LOC103856475, LOC103856539, LOC103856609, LOC103856664, LOC103856720, LOC103856721, LOC103856872, LOC103856943, LOC103856948, LOC103857079, LOC103857088, LOC103857182, LOC103857270, LOC103857394, LOC103857476,
LOC103857542, LOC103857544, LOC103857575, LOC103857600, LOC103857698, LOC103857770, LOC103857772, LOC103857773, LOC103857802, LOC103857820, LOC103857865, LOC103857877, LOC103857939, LOC103857983, LOC103857992, LOC103858004, LOC103858100, LOC103858116, LOC103858132, LOC103858183, LOC103858233, LOC103858371, LOC103858402, LOC103858409, LOC103858451,
LOC103858653, LOC103858858, LOC103858927, LOC103858958, LOC103858969, LOC103858970, LOC103859003, LOC103859196, LOC103859440, LOC103859441, LOC103859495, LOC103859553, LOC103859608, LOC103859712, LOC103859788, LOC103859790, LOC103859796, LOC103860019, LOC103860067, LOC103860077, LOC103860096, LOC103860131, LOC103860168, LOC103860270, LOC103860271,
LOC103860297, LOC103860315, LOC103860336, LOC103860341, LOC103860344, LOC103860383, LOC103860482, LOC103860571, LOC103860572, LOC103860578, LOC103860588, LOC103860594, LOC103860700, LOC103860750, LOC103860768, LOC103860770, LOC103860799, LOC103860839, LOC103860846, LOC103860866, LOC103860962, LOC103861000, LOC103861001, LOC103861016, LOC103861027,
LOC103861166, LOC103861308, LOC103861345, LOC103861346, LOC103861367, LOC103861397, LOC103861433, LOC103861470, LOC103861482, LOC103861513, LOC103861514, LOC103861567, LOC103861594, LOC103861601, LOC103861736, LOC103861748, LOC103861833, LOC103862003, LOC103862041, LOC103862056, LOC103862106, LOC103862116, LOC103862129, LOC103862269, LOC103862303,
LOC103862368, LOC103862369, LOC103862381, LOC103862384, LOC103862410, LOC103862517, LOC103862614, LOC103862639, LOC103862708, LOC103862783, LOC103862845, LOC103862909, LOC103862984, LOC103862998, LOC103863044, LOC103863091, LOC103863191, LOC103863210, LOC103863238, LOC103863333, LOC103863376, LOC103863400, LOC103863487, LOC103863498, LOC103863503,
LOC103863533, LOC103863619, LOC103863720, LOC103863766, LOC103863783, LOC103863796, LOC103863825, LOC103863909, LOC103863921, LOC103864027, LOC103864029, LOC103864044, LOC103864119, LOC103864191, LOC103864333, LOC103864464, LOC103864499, LOC103864533, LOC103864562, LOC103864587, LOC103864671, LOC103864762, LOC103864770, LOC103864777, LOC103864820,
LOC103864857, LOC103864877, LOC103864902, LOC103865127, LOC103865220, LOC103865324, LOC103865341, LOC103865385, LOC103865387, LOC103865392, LOC103865467, LOC103865500, LOC103865662, LOC103865663, LOC103865773, LOC103865834, LOC103865850, LOC103865885, LOC103865937, LOC103865949, LOC103865960, LOC103866107, LOC103866108, LOC103866110, LOC103866122,
LOC103866137, LOC103866138, LOC103866173, LOC103866179, LOC103866199, LOC103866200, LOC103866392, LOC103866422, LOC103866423, LOC103866471, LOC103866562, LOC103866589, LOC103866670, LOC103866672, LOC103866676, LOC103866678, LOC103866743, LOC103866776, LOC103866786, LOC103866863, LOC103866992, LOC103867016, LOC103867109, LOC103867115, LOC103867317,
LOC103867331, LOC103867370, LOC103867390, LOC103867398, LOC103867423, LOC103867458, LOC103867460, LOC103867589, LOC103867602, LOC103867638, LOC103867647, LOC103867686, LOC103867711, LOC103867789, LOC103867831, LOC103867872, LOC103867909, LOC103867930, LOC103867941, LOC103867975, LOC103868073, LOC103868104, LOC103868223, LOC103868377, LOC103868379,
LOC103868406, LOC103868423, LOC103868428, LOC103868658, LOC103868704, LOC103868729, LOC103868882, LOC103869061, LOC103869128, LOC103869319, LOC103869344, LOC103869346, LOC103869357, LOC103869405, LOC103869433, LOC103869483, LOC103869604, LOC103869641, LOC103869666, LOC103869678, LOC103869699, LOC103869781, LOC103869796, LOC103869821, LOC103869828,
LOC103869861, LOC103869879, LOC103869882, LOC103869884, LOC103869898, LOC103869902, LOC103869935, LOC103869964, LOC103869989, LOC103870036, LOC103870039, LOC103870197, LOC103870242, LOC103870243, LOC103870276, LOC103870296, LOC103870335, LOC103870367, LOC103870383, LOC103870417, LOC103870556, LOC103870703, LOC103870705, LOC103870742, LOC103870745,
LOC103871058, LOC103871065, LOC103871095, LOC103871399, LOC103871462, LOC103871562, LOC103871662, LOC103871872, LOC103871879, LOC103871900, LOC103871904, LOC103871925, LOC103871988, LOC103872062, LOC103872077, LOC103872091, LOC103872126, LOC103872129, LOC103872196, LOC103872224, LOC103872306, LOC103872307, LOC103872332, LOC103872373, LOC103872445,
LOC103872512, LOC103872559, LOC103872561, LOC103872587, LOC103872593, LOC103872626, LOC103872665, LOC103872905, LOC103872970, LOC103872972, LOC103872974, LOC103873023, LOC103873072, LOC103873146, LOC103873171, LOC103873260, LOC103873311, LOC103873392, LOC103873393, LOC103873447, LOC103873529, LOC103873539, LOC103873555, LOC103873658, LOC103873692,
LOC103873697, LOC103873707, LOC103873718, LOC103873747, LOC103873787, LOC103873795, LOC103873855, LOC103873877, LOC103873902, LOC103873910, LOC103874021, LOC103874051, LOC103874055, LOC103874079, LOC103874090, LOC103874185, LOC103874221, LOC103874266, LOC103874389, LOC103874448, LOC103874454, LOC103874493, LOC103874494, LOC103874525, LOC103874538,
LOC103874670, LOC103874700, LOC103874727, LOC103874735, LOC103874737, LOC103874750, LOC103874754, LOC103874768, LOC103874770, LOC103874772, LOC103874840, LOC103874860, LOC103874866, LOC103874871, LOC103874964, LOC103875079, LOC103875205, LOC103875216, LOC103875220, LOC103875264, LOC103875265, LOC103875299, LOC103875401, LOC103875410, LOC103875432,
TRNAA-AGC, TRNAE-UUC, TRNAF-GAA, TRNAG-GCC, TRNAH-GUG, TRNAI-AAU, TRNAK-CUU, TRNAK-UUU, TRNAP-CGG, TRNAP-UGG, TRNAS-CGA, TRNAS-GCU, TRNAT-CGU, TRNAT-GGU, TRNAT-UGU, TRNAV-CAC, TRNAW-CCA

Regulon: LOC103871298 targets
